Novobiocin biosynthesis - Candidatus Pantoea carbekii US
KEGG pathway pck00401
Organism: Candidatus Pantoea carbekii US (Prokaryotes > Bacteria > Enterobacteria > Pantoea)
Genes are placed on KEGG's reference pathway by orthology. The organism may not use every step.
Class: Metabolism > Biosynthesis of other secondary metabolites

## Reactions
  L-Tyrosine <=> 3-(4-Hydroxyphenyl)pyruvate. L-Tyrosine + 2-Oxoglutarate <=> 3-(4-Hydroxyphenyl)pyruvate + L-Glutamate (R00734, EC 2.6.1.1, 2.6.1.9). Catalysed by aspartate aminotransferase: BMSBPS_0344; histidinol-phosphate aminotransferase: BMSBPS_0202.
  Prephenate => 3-(4-Hydroxyphenyl)pyruvate. Prephenate + NAD+ <=> 3-(4-Hydroxyphenyl)pyruvate + CO2 + NADH + H+ (R01728, EC 1.3.1.12). Catalysed by chorismate mutase / prephenate dehydrogenase: BMSBPS_0656.
